A KEGG organism pathway
Organism: Paracoccidioides brasiliensis (Eukaryotes > Fungi > Ascomycetes > Eurotiomycetes)
Genes are placed on KEGG's reference pathway by orthology. The organism may not use every step.

[Reactions]
  L-Tryptophan => Tryptamine. L-Tryptophan <=> Tryptamine + CO2 (R00685, EC 4.1.1.105, 4.1.1.28). Catalysed by aromatic-L-amino-acid/L-tryptophan decarboxylase: PADG_00215.
  6,8-Dimethyl-6,7-didehydroergoline => Festuclavine. Festuclavine + NAD+ <=> 6,8-Dimethyl-6,7-didehydroergoline + NADH + H+ (R10163, EC 1.5.1.44). Catalysed by festuclavine dehydrogenase: PADG_07739.

The pathway described above: Indole alkaloid biosynthesis - Paracoccidioides brasiliensis
KEGG pathway pbn00901
Class: Metabolism > Biosynthesis of other secondary metabolites
